UMP biosynthesis via salvage pathway in Aspergillus tubingensis CBS 134.48

Class: Pyrimidine metabolism. Proteins placed by automatic annotation (unreviewed entries).

Sub-pathway: UMP from uridine
Step 1 of 1: uridine/cytidine kinase (EC 2.7.1.48). Genes: ASPTUDRAFT_174179 (A0A1L9N1S9)
  cytidine + ATP = CMP + ADP + H(+) [RHEA:24674]
  uridine + ATP = UMP + ADP + H(+) [RHEA:16825]
